Organism: Punica granatum
Source: MapMan bin assignment (PLAZA 5.0)

Exon Junction complex (10):
PGR004G1876 PGR004G2111 PGR004G2481 PGR031G1019 PGR042G0653 PGR042G1149 PGR044G0555 PGR102G1026 PGR102G1309 PGR102G2168

NMD Nonsense-Mediated Decay (12):
PGR102G3331, PGR119G1224, PGR083G2432, PGR044G1629, PGR042G1265, PGR142G2954, PGR042G1417, PGR042G0017, PGR119G1108, PGR142G3475, PGR142G2493, PGR142G1840

NGD No-Go Decay (5):
PGR004G0015, PGR031G1001, PGR044G0314, PGR119G0697, PGR119G1776

MapMan bin: Protein biosynthesis > mRNA quality control
Identifier: 17.3
Parent bin: Protein biosynthesis
Child terms with annotated genes: Protein biosynthesis > mRNA quality control > Exon Junction complex (EJC) (10); Protein biosynthesis > mRNA quality control > NMD Nonsense-Mediated Decay (12); Protein biosynthesis > mRNA quality control > NGD No-Go Decay (5)
